EMBL GEMs Streptomyces noursei ATCC 11455: Citric Acid Cycle
Organism: Streptomyces noursei ATCC 11455
11 reactions and 20 genes.
The model file names no subsystems; reactions are grouped by the subsystem or pathway that their identifiers have in BiGG, VMH, KEGG or MetaCyc, so a group may be only a fragment of its pathway.

- CoA + S Succinyldihydrolipoamide → Succinyl-CoA + Dihydrolipoamide in the cytosol. Oxoglutarate dehydrogenase (dihydrolipoamide S-succinyltransferase) (EC 2.3.1.61), encoded by WP_067352431.1 or WP_067358560.1.
- ATP + CoA + Succinate ⇌ ADP + Phosphate + Succinyl-CoA in the cytosol. Succinyl-CoA synthetase (ADP-forming) (EC 6.2.1.5), encoded by sucD and WP_067347695.1.
- Fumarate + Menaquinol 8 → Menaquinone 8 + Succinate in the cytosol. Fumarate reductase, encoded by (sdhC and WP_039633460.1 and WP_067347590.1 and WP_067347592.1) or (sdhC and WP_067347257.1 and WP_067347590.1 and WP_067347592.1) or (sdhC and WP_067347590.1 and WP_067347592.1 and WP_067358330.1).
- 2-Demethylmenaquinol 8 + Fumarate → 2-Demethylmenaquinone 8 + Succinate in the cytosol. Fumarate reductase (EC 1.3.99.1), encoded by (sdhC and WP_039633460.1 and WP_067347590.1 and WP_067347592.1) or (sdhC and WP_067347257.1 and WP_067347590.1 and WP_067347592.1) or (sdhC and WP_067347590.1 and WP_067347592.1 and WP_067358330.1).
- Fumarate + H2O ⇌ L-Malate in the cytosol. Fumarase (EC 4.2.1.2), encoded by WP_067347298.1 or WP_067347311.1.
- L-Malate + NAD+ ⇌ H+ + NADH + Oxaloacetate in the cytosol. Malate dehydrogenase (EC 1.1.1.37), encoded by WP_067347673.1.
- Acetyl-CoA + H2O + Oxaloacetate → Citrate + CoA + H+ in the cytosol. Citrate synthase (EC 2.3.3.3), encoded by WP_067351343.1 or WP_079142727.1.
- Citrate ⇌ Isocitrate in the cytosol. Aconitase (EC 4.2.1.3), encoded by WP_067346208.1.
- Isocitrate + NADP+ ⇌ 2-Oxoglutarate + CO2 + NADPH in the cytosol. Isocitrate dehydrogenase (NADP) (EC 1.1.1.42), encoded by WP_067347676.1 or WP_067353900.1.
- 2-Oxoglutarate + H+ → CO2 + Succinic semialdehyde in the cytosol. 2 oxoglutarate decarboxylase (EC 4.1.1.71), encoded by WP_067346995.1.
- FADH2 + Fumarate → FAD + Succinate in the cytosol. Succinate dehydrogenase (EC 1.3.5.1), encoded by WP_099055682.1 or (sdhC and WP_039633460.1 and WP_067347590.1 and WP_067347592.1) or (sdhC and WP_067347257.1 and WP_067347590.1 and WP_067347592.1) or (sdhC and WP_067347590.1 and WP_067347592.1 and WP_067358330.1).

Genes: WP_067346208.1, WP_067352431.1, WP_067358560.1, WP_067351343.1, WP_079142727.1, sdhC, WP_039633460.1, WP_067347590.1, WP_067347592.1, WP_067347257.1, WP_067358330.1, WP_067347298.1, WP_067347311.1, WP_067347676.1, WP_067353900.1, WP_067347673.1, WP_067346995.1, WP_099055682.1, sucD, WP_067347695.1